Pathway: Viral carcinogenesis - Rousettus aegyptiacus (Egyptian rousette)
KEGG pathway ray05203
Organism: Rousettus aegyptiacus (Egyptian rousette) (Eukaryotes > Animals > Mammals > Chiroptera)
Genes are placed on KEGG's reference pathway by orthology. The organism may not use every step.
Class: Human Diseases > Cancer: overview

There is a strong association between viruses and the development of human malignancies. We now know that at least six human viruses, Epstein-Barr virus (EBV), hepatitis B virus (HBV), hepatitis C virus (HCV), human papilloma virus (HPV), human T-cell lymphotropic virus (HTLV-1) and Kaposi's associated sarcoma virus (KSHV) contribute to 10-15% of the cancers worldwide. Via expression of many potent oncoproteins, these tumor viruses promote an aberrant cell-proliferation via modulating cellular cell-signaling pathways and escape from cellular defense system such as blocking apoptosis. Human tumor virus oncoproteins can also disrupt pathways that are necessary for the maintenance of the integrity of host cellular genome. Viruses that encode such activities can contribute to initiation as well as progression of human cancers.

## Interactions and regulation (reference wiring, genes placed by orthology)
  Key: -> activation, -| inhibition, => induced expression, =| repressed expression, --- binding, -+- dissociation, ..> indirect effect, -/- lost interaction, ... state change.
  MDM2 -| TP53
  EP300 group (EP300, CREBBP, 107505594 [EP300], 107508087 [EP300]) -| TP53
  PSMC1 -| RB1

## Genes
  SRC (107512598): proto-oncogene tyrosine-protein kinase Src isoform X1 [K05704; EC 2.7.10.2]
  HRAS (107507127): GTPase HRas isoform X1 [K02833]
  KRAS (107497434): GTPase KRas isoform X1 [K07827]
  NRAS (107499847): LOW QUALITY PROTEIN: GTPase NRas [K07828]
  MAPK3 (107515836): mitogen-activated protein kinase 3 isoform X1 [K04371; EC 2.7.11.24]
  MAPK1 (107497830): mitogen-activated protein kinase 1 [K04371; EC 2.7.11.24]
  CREB1 (107505169): cyclic AMP-responsive element-binding protein 1 isoform X1 [K05870]
  ATF2 (107504977): cyclic AMP-dependent transcription factor ATF-2 isoform X1 [K04450]
  ATF4 (107500816): cyclic AMP-dependent transcription factor ATF-4 [K04374]
  CREB3L4 (107509179): cyclic AMP-responsive element-binding protein 3-like protein 4 [K09048]
  CREB3 (107502779): cyclic AMP-responsive element-binding protein 3 [K09048]
  CREB3L1 (107511864): cyclic AMP-responsive element-binding protein 3-like protein 1 isoform X1 [K09048]
  CREB3L3 (107510647): cyclic AMP-responsive element-binding protein 3-like protein 3 [K09048]
  CREB3L2 (107499057): cyclic AMP-responsive element-binding protein 3-like protein 2 isoform X2 [K09048]
  CREB5 (107505683): cyclic AMP-responsive element-binding protein 5 isoform X1 [K09047]
  ATF6B (107498439): cyclic AMP-dependent transcription factor ATF-6 beta isoform X1 [K09049]
  DDB1 (107504749): DNA damage-binding protein 1 [K10610]
  YWHAZ (107512228): 14-3-3 protein zeta/delta [K16197]
  YWHAB (107514565): 14-3-3 protein beta/alpha [K16197]
  YWHAQ (107498267): 14-3-3 protein theta [K16197]
  YWHAE (107507733): 14-3-3 protein epsilon [K06630]
  YWHAG (107511797): 14-3-3 protein gamma [K16198]
  YWHAH (107502395): 14-3-3 protein eta [K16198]
  JAK1 (107517940): tyrosine-protein kinase JAK1 [K11217; EC 2.7.10.2]
  STAT3 (107513823): signal transducer and activator of transcription 3 isoform X1 [K04692]
  107513821: signal transducer and activator of transcription 5A [K11223]
  STAT5B (107513822): signal transducer and activator of transcription 5B isoform X2 [K11224]
  CASP3 (107510456): caspase-3 [K02187; EC 3.4.22.56]
  HPN (107504252): LOW QUALITY PROTEIN: serine protease hepsin [K08665; EC 3.4.21.106]
  PIK3CD (107520152): phosphatidylinositol 4,5-bisphosphate 3-kinase catalytic subunit delta isoform isoform X1 [K00922; EC 2.7.1.153]
  PIK3CA (107517828): phosphatidylinositol 4,5-bisphosphate 3-kinase catalytic subunit alpha isoform [K00922; EC 2.7.1.153]
  PIK3CB (107513958): phosphatidylinositol 4,5-bisphosphate 3-kinase catalytic subunit beta isoform isoform X1 [K00922; EC 2.7.1.153]
  PIK3R2 (107521668): phosphatidylinositol 3-kinase regulatory subunit beta isoform X1 [K02649]
  107517899: phosphoinositide-3-kinase regulatory subunit alpha/beta/delta [K02649]
  PIK3R1 (107498704): phosphatidylinositol 3-kinase regulatory subunit alpha isoform X1 [K02649]
  RELA (107497522): transcription factor p65 [K04735]
  REL (107502442): proto-oncogene c-Rel isoform X1 [K09254]
  NFKB2 (107515580): nuclear factor NF-kappa-B p100 subunit isoform X1 [K04469]
  NFKB1 (107517900): nuclear factor NF-kappa-B p105 subunit isoform X1 [K02580]
  TP53 (107515689): cellular tumor antigen p53 isoform X1 [K04451]
  CCNE2 (107502556): G1/S-specific cyclin-E2 isoform X1 [K06626]
  CCNE1 (107515884): G1/S-specific cyclin-E1 [K06626]
  CDK2 (107521282): cyclin-dependent kinase 2 isoform X1 [K02206; EC 2.7.11.22]
  EGR2 (107517963): E3 SUMO-protein ligase EGR2 isoform X1 [K12496]
  EGR3 (107509221): early growth response protein 3 isoform X1 [K12497]
  VDAC3 (107501347): voltage-dependent anion-selective channel protein 3 isoform X1 [K15041]
  LTBR (107519790): tumor necrosis factor receptor superfamily member 3 isoform X1 [K03159]
  SP100 (107504967): nuclear autoantigen Sp-100 isoform X1 [K15413]
  HNRNPK (107502817): heterogeneous nuclear ribonucleoprotein K isoform X1 [K12886]
  CDKN1A (107514682): cyclin-dependent kinase inhibitor 1 [K06625]
  107502043: ATP-dependent RNA helicase DDX3X-like isoform X1 [K11594; EC 5.6.2.7]
  DDX3X (107516648): ATP-dependent RNA helicase DDX3X isoform X1 [K11594; EC 5.6.2.7]
  EIF2AK2 (107519635): interferon-induced, double-stranded RNA-activated protein kinase [K16195; EC 2.7.11.1]
  PRKACA (107519437): cAMP-dependent protein kinase catalytic subunit alpha [K04345; EC 2.7.11.11]
  PRKACB (107511590): cAMP-dependent protein kinase catalytic subunit beta isoform X1 [K04345; EC 2.7.11.11]
  107521484: histone H2B type 1-A-like [K11252]
  107521485: histone H2B type 1-A [K11252]
  107508594: late histone H2B.L4-like [K11252]
  107511197: late histone H2B.L4-like [K11252]
  107521532: histone H2B type 1-N [K11252]
  107520323: late histone H2B.L4-like [K11252]
  107504446: histone H2B type 1-M [K11252]
  107504455: histone H2B type 1-K [K11252]
  107504461: histone H2B type 2-E [K11252]
  107504467: histone H2B type 1 [K11252]
  107504472: histone H2B type 1 [K11252]
  107504482: histone H2B type 1-N [K11252]
  107504490: histone H2B type 1 [K11252]
  107504491: histone H2B type 1 [K11252]
  107504498: histone H2B type 1-K [K11252]
  107504506: histone H2B type 1 [K11252]
  107504510: histone H2B type 1-K [K11252]
  107504438: histone H2B type 2-E [K11252]
  107504410: histone H2B type 1 [K11252]
  107504418: histone H2B type 1 [K11252]
  107504426: histone H2B type 1-like [K11252]
  107504433: histone H2B type 1-K [K11252]
  107504600: histone H2B type 2-F [K11252]
  107499040: histone H2B type 2-E [K11252]
  107498690: histone H2B subacrosomal variant-like [K11252]
  107498735: late histone H2B.L4-like [K11252]
  107508600: LOW QUALITY PROTEIN: histone H4 [K11254]
  107504525: histone H4 [K11254]
  107504531: histone H4 [K11254]
  107504539: histone H4 [K11254]
  107504575: histone H4 [K11254]
  107504581: histone H4-like [K11254]
  107499055: histone H4 [K11254]
  BAX (107498831): apoptosis regulator BAX isoform X1 [K02159]
  GRB2 (107503781): growth factor receptor-bound protein 2 [K04364]
  TRADD (107520081): tumor necrosis factor receptor type 1-associated DEATH domain protein isoform X2 [K03171]
  CDK1 (107501476): cyclin-dependent kinase 1 [K02087; EC 2.7.11.22, 2.7.11.23]
  TBPL1 (107516172): TATA box-binding protein-like protein 1 [K03120]
  TBPL2 (107510913): TATA box-binding protein-like protein 2 isoform X1 [K03120]
  TBP (107500158): LOW QUALITY PROTEIN: TATA-box-binding protein [K03120]
  USP7 (107515372): LOW QUALITY PROTEIN: ubiquitin carboxyl-terminal hydrolase 7 [K11838; EC 3.4.19.12]
  MDM2 (107512674): E3 ubiquitin-protein ligase Mdm2 [K06643; EC 2.3.2.27]
  RBPJL (107514592): recombining binding protein suppressor of hairless-like protein [K06053]
  RBPJ (107505448): recombining binding protein suppressor of hairless isoform X5 [K06053]
  SNW1 (107516674): SNW domain-containing protein 1 [K06063]
  GTF2H1 (107504809): general transcription factor IIH subunit 1 isoform X1 [K03141]
  107498713: general transcription factor IIH subunit 2 isoform X1 [K03142]
  GTF2H3 (107515200): general transcription factor IIH subunit 3 isoform X1 [K03143]
  GTF2H4 (107498089): general transcription factor IIH subunit 4 isoform X1 [K03144]
  GTF2E1 (107517759): general transcription factor IIE subunit 1 [K03136]
  GTF2E2 (107505799): transcription initiation factor IIE subunit beta isoform X1 [K03137]
  SND1 (107512782): staphylococcal nuclease domain-containing protein 1 [K15979]
  EP300 (107519708): histone acetyltransferase p300 [K04498; EC 2.3.1.48]
  107505594: LOW QUALITY PROTEIN: histone acetyltransferase p300-like [K04498; EC 2.3.1.48]
  CREBBP (107521673): CREB-binding protein [K04498; EC 2.3.1.48]
  107508087: LOW QUALITY PROTEIN: histone acetyltransferase p300-like [K04498; EC 2.3.1.48]
  GTF2B (107512701): transcription initiation factor IIB isoform X1 [K03124]
  CCND1 (107503391): G1/S-specific cyclin-D1 [K04503]
  CCND2 (107513450): G1/S-specific cyclin-D2 [K10151]
  CCND3 (107501938): G1/S-specific cyclin-D3 isoform X1 [K10152]
  CDK6 (107519055): cyclin-dependent kinase 6 [K02091; EC 2.7.11.22]
  CCNA1 (107513901): cyclin-A1 [K06627]
  CCNA2 (107521174): cyclin-A2 [K06627]
  SKP2 (107509711): S-phase kinase-associated protein 2 [K03875]
  MRPS18B (107498066): 28S ribosomal protein S18b, mitochondrial isoform X1 [K16174]
  TRAF1 (107516329): TNF receptor-associated factor 1 [K03172]
  TRAF2 (107503081): TNF receptor-associated factor 2 isoform X3 [K03173; EC 2.3.2.27]
  TRAF3 (107521368): TNF receptor-associated factor 3 isoform X1 [K03174]
  TRAF5 (107521637): LOW QUALITY PROTEIN: TNF receptor-associated factor 5 [K09849]
  JAK3 (107521798): tyrosine-protein kinase JAK3 [K11218; EC 2.7.10.2]
  LYN (107500716): tyrosine-protein kinase Lyn isoform X1 [K05854; EC 2.7.10.2]
  SYK (107518638): tyrosine-protein kinase SYK isoform X1 [K05855; EC 2.7.10.2]
  ATP6V0D2 (107514921): V-type proton ATPase subunit d 2 isoform X1 [K02146]
  ATP6V0D1 (107520218): V-type proton ATPase subunit d 1 [K02146]
  UBE3A (107515751): ubiquitin-protein ligase E3A isoform X1 [K10587; EC 2.3.2.26]
  DLG1 (107505282): LOW QUALITY PROTEIN: disks large homolog 1 [K12076]
  SCRIB (107507860): protein scribble homolog [K16175]
  PXN (107501228): paxillin isoform X2 [K05760]
  BAK1 (107511968): bcl-2 homologous antagonist/killer [K14021]
  IRF3 (107498821): interferon regulatory factor 3 isoform X1 [K05411]
  PSMC1 (107515474): 26S proteasome regulatory subunit 4 [K03062]
  RB1 (107520925): retinoblastoma-associated protein isoform X1 [K06618]
  RBL1 (107512577): LOW QUALITY PROTEIN: retinoblastoma-like protein 1 [K04681]
  RBL2 (107509673): retinoblastoma-like protein 2 isoform X1 [K16332]
  CDKN1B (107516566): cyclin-dependent kinase inhibitor 1B [K06624]
  UBR4 (107501778): E3 ubiquitin-protein ligase UBR4 [K10691; EC 2.3.2.27]
  JUN (107518352): transcription factor AP-1 [K04448]
  CHD4 (107519822): chromodomain-helicase-DNA-binding protein 4 isoform X1 [K11643; EC 5.6.2.-]
  HDAC2 (107506299): histone deacetylase 2 [K06067; EC 3.5.1.98]
  HDAC1 (107513591): histone deacetylase 1 isoform X1 [K06067; EC 3.5.1.98]
  HDAC3 (107499696): histone deacetylase 3 isoform X1 [K11404; EC 3.5.1.98]
  HDAC4 (107510590): LOW QUALITY PROTEIN: histone deacetylase 4 [K11406; EC 3.5.1.98]
  HDAC5 (107508129): histone deacetylase 5 isoform X1 [K11406; EC 3.5.1.98]
  HDAC6 (107515022): histone deacetylase 6 isoform X1 [K11407; EC 3.5.1.98]
  HDAC7 (107499893): histone deacetylase 7 isoform X1 [K11408; EC 3.5.1.98]
  HDAC8 (107505786): histone deacetylase 8 isoform X1 [K11405; EC 3.5.1.98]
  HDAC9 (107507965): histone deacetylase 9 isoform X1 [K11409; EC 3.5.1.98]
  HDAC10 (107500262): histone deacetylase 10 isoform X1 [K18671; EC 3.5.1.98]
  HDAC11 (107502410): histone deacetylase 11 [K11418; EC 3.5.1.98]
  PARP6 (107501089): protein mono-ADP-ribosyltransferase PARP6 isoform X1 [K00873; EC 2.7.1.40]
  IRF9 (107498009): interferon regulatory factor 9 [K04693]
  DNAJA3 (107521697): dnaJ homolog subfamily A member 3, mitochondrial isoform X1 [K09504]
  KAT2A (107513816): histone acetyltransferase KAT2A isoform X1 [K06062; EC 2.3.1.48]
  KAT2B (107497818): histone acetyltransferase KAT2B [K06062; EC 2.3.1.48]
  GTF2A1 (107506701): LOW QUALITY PROTEIN: transcription initiation factor IIA subunit 1 [K03122]
  GTF2A1L (107506440): TFIIA-alpha and beta-like factor isoform X1 [K03122]
  GTF2A2 (107501100): transcription initiation factor IIA subunit 2 [K03123]
  SRF (107501984): serum response factor [K04378]
  IKBKG (107499585): NF-kappa-B essential modulator isoform X1 [K07210]
  NFKBIA (107514416): NF-kappa-B inhibitor alpha [K04734]
  RASA2 (107509413): ras GTPase-activating protein 2 isoform X1 [K08053]
  CDC42 (107513058): cell division control protein 42 homolog isoform X1 [K04393]
  RAC1 (107515925): ras-related C3 botulinum toxin substrate 1 isoform X2 [K04392]
  RHOA (107513350): transforming protein RhoA [K04513]
  GSN (107516306): gelsolin isoform X1 [K05768]
  SCIN (107518754): adseverin [K05768]
  ACTN1 (107503261): alpha-actinin-1 isoform X1 [K05699]
  ACTN4 (107520952): alpha-actinin-4 [K05699]
  CDK4 (107501504): cyclin-dependent kinase 4 isoform X1 [K02089; EC 2.7.11.22]
  CDKN2A (107506789): cyclin-dependent kinase inhibitor 2A isoform X1 [K06621]
  CDKN2B (107506721): cyclin-dependent kinase 4 inhibitor B [K04685]
  CHEK1 (107498938): LOW QUALITY PROTEIN: serine/threonine-protein kinase Chk1 [K02216; EC 2.7.11.1]
  CDC20 (107499504): cell division cycle protein 20 homolog [K03363]
  MAD1L1 (107497366): mitotic spindle assembly checkpoint protein MAD1 isoform X1 [K06679]
  VAC14 (107520532): protein VAC14 homolog isoform X1 [K15305]
  RANBP1 (107521855): ran-specific GTPase-activating protein isoform X1 [K15306]
  POLB (107501354): DNA polymerase beta [K02330; EC 2.7.7.7, 4.2.99.-]
  IRF7 (107507145): interferon regulatory factor 7 [K09447]
  IL6ST (107509633): interleukin-6 receptor subunit beta [K05060]
  IL6ST (107518627): interleukin-6 receptor subunit beta isoform X1 [K05060]
  CCR5 (107509099): C-C chemokine receptor type 5 [K04180]
  CCR8 (107499588): C-C chemokine receptor type 8 [K04183]
  CCR3 (107509058): C-C chemokine receptor type 3 [K04178]
  CCR4 (107508778): C-C chemokine receptor type 4 [K04179]
  MAPKAPK2 (107502219): MAP kinase-activated protein kinase 2 [K04443; EC 2.7.11.1]
  CASP8 (107503155): caspase-8 isoform X1 [K04398; EC 3.4.22.61]
  BAD (107497091): bcl2-associated agonist of cell death [K02158]
  PMAIP1 (107516202): phorbol-12-myristate-13-acetate-induced protein 1 [K10131]
  C3 (107511212): complement C3 [K03990]
  107505290: saoe class I histocompatibility antigen, A alpha chain-like [K06751]
  107503252: HLA class I histocompatibility antigen, B-48 alpha chain-like isoform X1 [K06751]
  107517540: H-2 class I histocompatibility antigen, Q10 alpha chain-like isoform X1 [K06751]
  107519335: LOW QUALITY PROTEIN: HLA class I histocompatibility antigen, B-46 alpha chain-like [K06751]
  107506412: HLA class I histocompatibility antigen, A-30 alpha chain-like [K06751]
  107506470: patr class I histocompatibility antigen, B-2 alpha chain-like isoform X1 [K06751]
  107506555: patr class I histocompatibility antigen, A-126 alpha chain-like isoform X1 [K06751]
  107509876: HLA class I histocompatibility antigen, B-48 alpha chain-like [K06751]
  107511741: saoe class I histocompatibility antigen, A alpha chain-like [K06751]
  107520746: HLA class I histocompatibility antigen, A-30 alpha chain-like isoform X1 [K06751]
  107521730: HLA class I histocompatibility antigen, B-15 alpha chain-like [K06751]
  107507129: HLA class I histocompatibility antigen, B-14 alpha chain-like isoform X1 [K06751]
  107506218: HLA class I histocompatibility antigen, B-14 alpha chain-like isoform X1 [K06751]
  107498449: HLA class I histocompatibility antigen, B-15 alpha chain-like isoform X1 [K06751]

## Related pathways
  Basal transcription factors; PPAR signaling pathway; MAPK signaling pathway; Chemokine signaling pathway; NF-kappa B signaling pathway; Cell cycle; p53 signaling pathway; Lysosome; PI3K-Akt signaling pathway; Apoptosis; JAK-STAT signaling pathway; B cell receptor signaling pathway; Regulation of actin cytoskeleton; Hepatitis C; Hepatitis B; Human papillomavirus infection; Human T-cell leukemia virus 1 infection; Kaposi sarcoma-associated herpesvirus infection; Epstein-Barr virus infection
